A KEGG organism pathway
Organism: Clostridium innocuum (Prokaryotes > Bacteria > Clostridia > Clostridium)
Genes are placed on KEGG's reference pathway by orthology. The organism may not use every step.

## Reaction sequence 1
1. Acetyl-CoA <=> Acetyl phosphate. Acetyl-CoA + Orthophosphate <=> CoA + Acetyl phosphate (R00230, EC 2.3.1.8). Catalysed by phosphate acetyltransferase: pta (G4D55_02305), G4D55_11990, pta (G4D55_17635).
2. Acetyl phosphate <=> Acetate. ATP + Acetate <=> ADP + Acetyl phosphate (R00315, EC 2.7.2.1). Catalysed by acetate kinase: G4D55_11530.

## Further reactions
- Taurine => 5-L-Glutamyl-taurine. (5-L-Glutamyl)-peptide + Taurine <=> Peptide + 5-L-Glutamyl-taurine (R01687, EC 2.3.2.2). Catalysed by gamma-glutamyltranspeptidase / glutathione hydrolase: G4D55_19900.
- L-Alanine <=> Pyruvate. L-Alanine + NAD+ + H2O <=> Pyruvate + Ammonia + NADH + H+ (R00396, EC 1.4.1.1). Catalysed by alanine dehydrogenase: ald (G4D55_08120).

## Compounds on the reference map, across all species
Pyruvate; Acetyl-CoA; L-Glutamate; 2-Oxoglutarate; Acetate; L-Alanine; Acetaldehyde; Sulfite; L-Cysteine; Acetyl phosphate; Taurine; L-Cysteate; Hypotaurine; Sulfoacetaldehyde; 3-Sulfino-L-alanine; Cysteamine; Taurocyamine; N-Phosphotaurocyamine; Taurocholate; 2-Hydroxyethanesulfonate; 5-L-Glutamyl-taurine; Aminoacetaldehyde; Sulfoacetate; Sulfoacetyl-CoA

The pathway described above: Taurine and hypotaurine metabolism - Clostridium innocuum
KEGG pathway ciu00430
Class: Metabolism > Metabolism of other amino acids

## Modules complete in this genome
- Phosphate acetyltransferase-acetate kinase pathway, acetyl-CoA => acetate (M00579)

## Related pathways
- Cysteine and methionine metabolism; Cyanoamino acid metabolism; Glutathione metabolism; Pyruvate metabolism; Sulfur metabolism
